Lipoate biosynthesis in Caloramator E03

Genome GCF_006016075.1 (Clostridia); 1 of 3 orthologous groups present.

- LplA, Lipoate-protein ligase A (COG0095; EC 6.3.1.20): FDN13_RS08445 (WP_138979796.1, 326 aa)
  L-lysyl-[lipoyl-carrier protein] + (R)-lipoate + ATP = N(6)-[(R)-lipoyl]-L-lysyl-[lipoyl-carrier protein] + AMP + diphosphate + H(+)
Not found in this genome: LipA (COG0320), LipB (COG0321)
